MapMan bin: Redox homeostasis > tocopherol biosynthesis > phytol kinase (VTE5)
Species: Oryza alta
Database: MapMan bin assignment (PLAZA 5.0)
Identifier: 10.6.7
Parent bin: Redox homeostasis > tocopherol biosynthesis

Genes assigned to this bin (6):
- GWHGAZTO005796
- GWHGAZTO010087
- GWHGAZTO013299
- GWHGAZTO032040
- GWHGAZTO046022
- GWHGAZTO058129
